EMBL GEMs Corynebacterium singulare IBS B52218: Lysine metabolism
Organism: Corynebacterium singulare IBS B52218
6 reactions and 6 genes.
The model file names no subsystems; reactions are grouped by the subsystem or pathway that their identifiers have in BiGG, VMH, KEGG or MetaCyc, so a group may be only a fragment of its pathway.

- L-Lysine + O2 -> CO2 + H+ + H2O + 5-Aminopentanamide in the cytosol. Lysine oxygenase (EC 1.13.12.2), encoded by WP_042529744.1.
- H2O + 5-Aminopentanamide -> 5-Aminopentanoate + Ammonia in the cytosol. APENTAMAH (EC 3.5.1.30), no gene assigned.
- 2-Oxoglutarate + 5-Aminopentanoate <-> L-Glutamate + 5-Oxopentanoate in the cytosol. 5-aminopentanoate:2-oxoglutarate aminotransferase (EC 2.6.1.48), no gene assigned.
- H2O + Nicotinamide adenine dinucleotide + 5-Oxopentanoate -> 2 H+ + Nicotinamide adenine dinucleotide - reduced + Glutarate in the cytosol. Glutarate-semialdehyde:NAD+ oxidoreductase (EC 1.2.1.20), encoded by WP_042529013.1 or WP_042529707.1 or WP_042529738.1 or WP_042532887.1.
- ATP + Coenzyme A + Glutarate -> ADP + Phosphate + Glutaryl-CoA in the cytosol. Glutaryl-CoA synthetase (EC 6.2.1.6), no gene assigned.
- Flavin adenine dinucleotide oxidized + H+ + Glutaryl-CoA -> Crotonoyl-CoA + CO2 + Flavin adenine dinucleotide reduced in the cytosol. Glutaryl-CoA dehydrogenase (citosol) (EC 1.3.99.7), encoded by WP_042529609.1.